One subsystem of EMBL GEMs Rhodospirillum centenum SW SW ATCC 51521, a genome-scale metabolic model of Rhodospirillum centenum SW SW ATCC 51521: 5 reactions and 3 genes.
The model file names no subsystems; reactions are grouped by the subsystem or pathway that their identifiers have in BiGG, VMH, KEGG or MetaCyc, so a group may be only a fragment of its pathway.

1. 4 Hydroxyphenylpyruvateoxygen oxidoreductase, EC 1.13.11.27
   3-(4-Hydroxyphenyl)pyruvate + O2 → CO2 + Homogentisate  (cytosol)
   Genes: WP_012568481.1

2. Homogentisateoxygen 1 2 oxidoreductase  decyclizing, EC 1.13.11.5
   O2 + Homogentisate → H+ + 4 Maleylacetoacetate  (cytosol)

3. Maleylacetoacetate isomerase, EC 5.2.1.2
   4 Maleylacetoacetate → 4 Fumarylacetoacetate  (cytosol)
   Genes: WP_012567671.1

4. Fumarylacetoacetase, EC 3.7.1.2
   H2O + 4 Fumarylacetoacetate → Acetoacetate + Fumarate + H+  (cytosol)

5. 2-hydroxyhepta-2,4-diene-1,7-dioate isomerase
   2-Hydroxyhepta-2-4-dienedioate ⇌ 2-Oxohept-3-ene-1,7-dioate  (cytosol)
   Genes: WP_012565387.1

Genes: WP_012568481.1, WP_012565387.1, WP_012567671.1

Subsystem: Tyrosine metabolism